Protein pupylation in Nocardia terpenica

Class: Protein modification. Proteins placed by automatic annotation (unreviewed entries).

Other members. Genes: pafA (AWN90_30275, A0A164M474)
